Target: BEGAIN
Organism: Homo sapiens
Evidence: text mining, prediction, high-throughput screens or automatic expansion of pathway diagrams; not curated as such by hand
Identifier: Q9BUH8
Protein name: Brain-enriched guanylate kinase-associated protein

Text-mined or predicted regulation:
Transcription factors without a cited paper, each regulates transcription of BEGAIN: CTCF, EGR1, ESR1, FOS, SPI1, STAT1, TFAP2C [PAZAR, DoRothEA confidence D]; ETS1 [JASPAR, PAZAR, DoRothEA confidence C]; HSF1, MAF, MBD3, MNT, SREBF2, TFAP2A, ZBTB7A [ReMap, DoRothEA confidence D]; NR2F1 [ARACNe-GTEx, ReMap, DoRothEA confidence C]